Reactions with no subsystem in Crocosphaera watsonii WH 8501
Subsystem of EMBL GEMs Crocosphaera watsonii WH 8501, a genome-scale metabolic model of Crocosphaera watsonii WH 8501. It holds 9 reactions and 8 genes.

reaction | equation | compartment | EC | gene rule | PMID
L-alanine dehydrogenase | H+ + Nicotinamide adenine dinucleotide - reduced + Ammonium + Pyruvate => L-Alanine + H2O + Nicotinamide adenine dinucleotide | cytosol | 1.4.1.1 | ald | -
Biomass reaction | 0.000215957 10-Formyltetrahydrofolate + 0.497466 L-Alanine + 0.000215957 S-Adenosyl-L-methionine + 0.286451 L-Arginine + 0.233442 L-Asparagine + 0.233442 L-Aspartate + 52.4155 ATP + 0.00504062 Calcium + 0.00504062 Chloride + 0.000557809 Coenzyme A + 9.68419e-05 Co2+ + 0.129292 CTP + 0.000686609 Cu2+ + 0.0886878 L-Cysteine + 0.0253397 DATP + 0.0261638 DCTP + 0.0261638 DGTP + 0.0253397 DTTP + 0.000215957 Flavin adenine dinucleotide oxidized + 0.00650293 Fe2+ + 0.00756142 Fe3+ + 0.254849 L-Glutamine + 0.254849 L-Glutamate + 0.59329 Glycine + 0.208303 GTP + 47.0666 H2O + 0.0917461 L-Histidine + 0.281354 L-Isoleucine + 0.189029 Potassium + 0.436303 L-Leucine + 0.332324 L-Lysine + 0.148832 L-Methionine + 0.00840103 Magnesium + 0.000215957 5,10-Methylenetetrahydrofolate + 0.000669178 Mn2+ + 9.68419e-05 Menaquinol 8 + 0.00177318 Nicotinamide adenine dinucleotide + 0.000432883 Nicotinamide adenine dinucleotide phosphate + 0.179414 L-Phenylalanine + 0.214074 L-Proline + 0.000215957 Pyridoxal 5'-phosphate + 0.000215957 Riboflavin + 0.208977 L-Serine + 0.004201 Sulfate + 0.000215957 5,6,7,8-Tetrahydrofolate + 0.000215957 Thiamine diphosphate + 0.245675 L-Threonine + 0.0550478 L-Tryptophan + 0.133541 L-Tyrosine + 0.0968419 Undecaprenyl-diphospho-N-acetylmuramoyl-(N-acetylglucosamine)-L-ala-D-glu-meso-2,6-diaminopimeloyl-D-ala-D-ala + 0.139553 UTP + 0.409798 L-Valine + 0.000330231 Zinc => 52.2462 ADP + 52.2462 H+ + 52.242 Phosphate + 0.749462 Diphosphate | cytosol | - | - | -
Oxygen Independent coproporphyrinogen-III oxidase | 2 S-Adenosyl-L-methionine + Coproporphyrinogen III + 2 Nicotinamide adenine dinucleotide phosphate - reduced + 2 Ferredoxin (oxidized form 4:2) => 2 CO2 + 2 5'-Deoxyadenosine + 2 H+ + 2 L-Methionine + 2 Nicotinamide adenine dinucleotide phosphate + Protoporphyrinogen IX + 2 Ferredoxin (reduced form 4:2) | cytosol | - | hemW | -
Cysteine transaminase irreversible | L-Glutamate + Mercaptopyruvate => 2-Oxoglutarate + L-Cysteine | cytosol | 2.6.1.3 | - | -
Cysteine lyase (nadph) | L-Cysteine + H+ + Nicotinamide adenine dinucleotide phosphate - reduced => L-Alanine + Hydrogen sulfide + Nicotinamide adenine dinucleotide phosphate | cytosol | - | WH8501_RS23780 | -
Ferredoxin thioredoxin reductase | 2 H+ + Oxidized thioredoxin + 2 Reduced ferredoxin => Reduced thioredoxin + 2 Oxidized ferredoxin | cytosol | 1.8.7.2 | WH8501_RS20835 | -
Glutaredoxin reductase | Glutaredoxin (oxidized) + 2 Reduced glutathione => Glutaredoxin (reduced) + Oxidized glutathione | cytosol | 1.8.4.2 | grxC or grxD | -
Acetohydroxy acid isomeroreductase | (S)-2-Acetolactate + H+ + Nicotinamide adenine dinucleotide phosphate - reduced => (R)-2,3-Dihydroxy-3-methylbutanoate + Nicotinamide adenine dinucleotide phosphate | cytosol | 1.1.1.86 | ilvC | -
Nicotinate phosphoribosyltransferase | Nicotinate D-ribonucleotide + Diphosphate <=> H+ + Nicotinate + 5-Phospho-alpha-D-ribose 1-diphosphate | cytosol | - | WH8501_RS02155 | -

Genes: ald, hemW, WH8501_RS23780, WH8501_RS20835, grxC, grxD, ilvC, WH8501_RS02155